# Protein modification > phosphorylation > TKL protein kinase superfamily > protein kinase (MAP3K-RAF)

Organism: Lactuca sativa
Source: MapMan bin assignment (PLAZA 5.0)

Genes assigned to this bin (63):
Lsat_1_v5_gn_4_173361, Lsat_1_v5_gn_1_41121, Lsat_1_v5_gn_5_81101, Lsat_1_v5_gn_2_43281, Lsat_1_v5_gn_7_110761, Lsat_1_v5_gn_4_75381, Lsat_1_v5_gn_4_182221, Lsat_1_v5_gn_2_21380, Lsat_1_v5_gn_7_13361, Lsat_1_v5_gn_4_36180, Lsat_1_v5_gn_8_70041, Lsat_1_v5_gn_4_184300, Lsat_1_v5_gn_6_113561, Lsat_1_v5_gn_1_26821, Lsat_1_v5_gn_8_141200, Lsat_1_v5_gn_7_54081, Lsat_1_v5_gn_2_19441, Lsat_1_v5_gn_6_97980, Lsat_1_v5_gn_0_11681, Lsat_1_v5_gn_8_144000, Lsat_1_v5_gn_9_94960, Lsat_1_v5_gn_5_186060, Lsat_1_v5_gn_1_126320, Lsat_1_v5_gn_1_50121, Lsat_1_v5_gn_5_48361,
Lsat_1_v5_gn_8_67480, Lsat_1_v5_gn_1_41201, Lsat_1_v5_gn_4_53520, Lsat_1_v5_gn_7_24140, Lsat_1_v5_gn_7_58821, Lsat_1_v5_gn_7_64341, Lsat_1_v5_gn_8_108341, Lsat_1_v5_gn_7_45441, Lsat_1_v5_gn_4_77260, Lsat_1_v5_gn_8_90200, Lsat_1_v5_gn_1_72440, Lsat_1_v5_gn_4_70101, Lsat_1_v5_gn_3_51840, Lsat_1_v5_gn_2_113820, Lsat_1_v5_gn_3_70620, Lsat_1_v5_gn_1_103761, Lsat_1_v5_gn_7_57220, Lsat_1_v5_gn_8_48780, Lsat_1_v5_gn_3_48160, Lsat_1_v5_gn_8_122461, Lsat_1_v5_gn_6_1600, Lsat_1_v5_gn_9_37801, Lsat_1_v5_gn_1_50421, Lsat_1_v5_gn_8_63140, Lsat_1_v5_gn_1_8480,
Lsat_1_v5_gn_1_41340, Lsat_1_v5_gn_1_27020, Lsat_1_v5_gn_0_740, Lsat_1_v5_gn_4_74861, Lsat_1_v5_gn_9_12641, Lsat_1_v5_gn_6_87481, Lsat_1_v5_gn_1_41161, Lsat_1_v5_gn_1_76480, Lsat_1_v5_gn_7_27020, Lsat_1_v5_gn_3_24421, Lsat_1_v5_gn_9_45800, Lsat_1_v5_gn_8_116101, Lsat_1_v5_gn_2_91361

Identifier: 18.4.1.30
Parent bin: Protein modification > phosphorylation > TKL protein kinase superfamily
